Pathway: Glycerophospholipid metabolism - Latimeria chalumnae (coelacanth)
KEGG pathway lcm00564
Organism: Latimeria chalumnae (coelacanth) (Eukaryotes > Animals > Fishes > Coelacanthiformes)
Derived from the reference map by orthology, which does not show that the pathway is active here.
Class: Metabolism > Lipid metabolism

[Phosphatidylcholine (PC) biosynthesis, choline => PC (module M00090, complete in this genome)]
Step 1: Choline => Choline phosphate. ATP + Choline <=> ADP + Choline phosphate (R01021, EC 2.7.1.32). Catalysed by choline/ethanolamine kinase: CHKB (102351003), CHKA (102356713).
Step 2: Choline phosphate => CDP-choline. CTP + Choline phosphate <=> Diphosphate + CDP-choline (R01890, EC 2.7.7.15). Catalysed by choline-phosphate cytidylyltransferase: PCYT1BA (102355242), PCYT1AA (102362955).
Step 3: CDP-choline => Phosphatidylcholine. CDP-choline + 1,2-Diacyl-sn-glycerol <=> CMP + Phosphatidylcholine (R01321, EC 2.7.8.2). Catalysed by diacylglycerol cholinephosphotransferase: CHPT1 (102361623); choline/ethanolamine phosphotransferase: CEPT1B (102364240).

[Phosphatidylcholine (PC) biosynthesis, PE => PC (module M00091, complete in this genome)]
Step 1: Phosphatidylethanolamine => Phosphatidyl-N-methylethanolamine. S-Adenosyl-L-methionine + Phosphatidylethanolamine <=> S-Adenosyl-L-homocysteine + Phosphatidyl-N-methylethanolamine (R02056, EC 2.1.1.17). Catalysed by phosphatidylethanolamine/phosphatidyl-N-methylethanolamine N-methyltransferase: PEMT (102347713).
Step 2: Phosphatidyl-N-methylethanolamine => Phosphatidyl-N-dimethylethanolamine. S-Adenosyl-L-methionine + Phosphatidyl-N-methylethanolamine <=> S-Adenosyl-L-homocysteine + Phosphatidyl-N-dimethylethanolamine (R03424, EC 2.1.1.71). Catalysed by phosphatidylethanolamine/phosphatidyl-N-methylethanolamine N-methyltransferase: PEMT.
Step 3: Phosphatidyl-N-dimethylethanolamine => Phosphatidylcholine. S-Adenosyl-L-methionine + Phosphatidyl-N-dimethylethanolamine <=> S-Adenosyl-L-homocysteine + Phosphatidylcholine (R01320, EC 2.1.1.71). Catalysed by phosphatidylethanolamine/phosphatidyl-N-methylethanolamine N-methyltransferase: PEMT.

[Phosphatidylethanolamine (PE) biosynthesis, ethanolamine => PE (module M00092, complete in this genome)]
Step 1: Ethanolamine => Ethanolamine phosphate. ATP + Ethanolamine <=> ADP + Ethanolamine phosphate (R01468, EC 2.7.1.82). Catalysed by ethanolamine kinase: ETNK1 (102350527), ETNK2 (102357151); choline/ethanolamine kinase: CHKB, CHKA.
Step 2: Ethanolamine phosphate => CDP-ethanolamine. CTP + Ethanolamine phosphate <=> Diphosphate + CDP-ethanolamine (R02038, EC 2.7.7.14). Catalysed by ethanolamine-phosphate cytidylyltransferase: PCYT2 (102358376).
Step 3: CDP-ethanolamine => Phosphatidylethanolamine. CDP-ethanolamine + 1,2-Diacyl-sn-glycerol <=> CMP + Phosphatidylethanolamine (R02057, EC 2.7.8.1). Catalysed by ethanolaminephosphotransferase: 102347500, SELENOI (102360545); choline/ethanolamine phosphotransferase: CEPT1B.

[Phosphatidylethanolamine (PE) biosynthesis, PA => PS => PE (module M00093, partly present)]
Step 1: Phosphatidate => CDP-diacylglycerol. CTP + Phosphatidate <=> Diphosphate + CDP-diacylglycerol (R01799, EC 2.7.7.41). Catalysed by phosphatidate cytidylyltransferase: CDS2 (102346950), CDS1 (102347032).
Step 2: CDP-diacylglycerol => Phosphatidylserine. Reaction R01800. No gene is listed for this step.
Step 3: Phosphatidylserine => Phosphatidylethanolamine. Phosphatidylserine <=> Phosphatidylethanolamine + CO2 (R02055, EC 4.1.1.65). Catalysed by phosphatidylserine decarboxylase: PISD (102352075), 102360042.

[Further reactions]
- Choline => Acetylcholine. Acetyl-CoA + Choline <=> CoA + Acetylcholine (R01023, EC 2.3.1.6). Catalysed by choline O-acetyltransferase: CHATA (102347699).
- Choline phosphate => Choline. Choline phosphate + H2O <=> Choline + Orthophosphate (R06871, EC 3.1.3.75). Catalysed by phosphoethanolamine/phosphocholine phosphatase: PHOSPHO1 (102365260).
- Phosphatidylcholine => Phosphatidate. Phosphatidylcholine + H2O <=> Phosphatidate + Choline (R01310, EC 3.1.4.4). Catalysed by phospholipase D1/2: PLD2 (102353212), PLD1 (102359218); phospholipase D3/4: PLD4 (102345980), PLD3 (102359839), 102361756.
- Phosphatidate => 1,2-Diacyl-sn-glycerol. Phosphatidate + H2O <=> 1,2-Diacyl-sn-glycerol + Orthophosphate (R02239, EC 3.1.3.4). Catalysed by phospholipid phosphatase: PPAP2D (102349675), PLPP2A (102352131), PLPP1A (102361613), PLPP3 (102365207); phosphatidate phosphatase LPIN: LPIN2 (102346820), LPIN1A (102356844), 102366268; diacylglycerol diphosphate phosphatase / phosphatidate phosphatase: PLPP5 (102359428), PLPP4 (102362882).
- 1,2-Diacyl-sn-glycerol => Phosphatidate. ATP + 1,2-Diacyl-sn-glycerol <=> ADP + Phosphatidate (R02240, EC 2.7.1.107). Catalysed by diacylglycerol kinase (ATP): DGKG (102346112), SI:DKEY-172J4.3 (102353881), DGKD (102356117), DGKE (102356410), DGKZA (102357395), DGKH (102360050), DGKQ (102363626), DGKAA (102364090), DGKB (102364122).
- Phosphatidylcholine => 1-Acyl-sn-glycero-3-phosphocholine. Phosphatidylcholine + H2O <=> 1-Acyl-sn-glycero-3-phosphocholine + Fatty acid (R01315, EC 3.1.1.4). Catalysed by secretory phospholipase A2: PLA2G1B (102349782), PROCA1 (102352291), PLA2G12A (102357850), PLA2G3 (102358385), PLA2G10 (102359105), PLA2G1B (102359454), PLA2G12B (102364649), 106703488, 106705077; phospholipase B1, membrane-associated: PLB1 (102359766), 106702515; cytosolic phospholipase A2: 102351206, PLA2G4A (102352898), PLA2G4F (102356324), 102360293.
- 1-Acyl-sn-glycero-3-phosphocholine => Phosphatidylcholine. Acyl-CoA + 1-Acyl-sn-glycero-3-phosphocholine <=> CoA + Phosphatidylcholine (R01318, EC 2.3.1.23). Catalysed by lysophosphatidylcholine acyltransferase / lyso-PAF acetyltransferase: LPCAT2 (102350271), LPCAT1 (102364428); lysophospholipid acyltransferase: LPCAT4 (102365705); lysophospholipid acyltransferase 5: LPCAT3 (102355729).
- Phosphatidylcholine => 1-Acyl-sn-glycero-3-phosphocholine. Phosphatidylcholine + Sterol <=> 1-Acyl-sn-glycero-3-phosphocholine + Steryl ester (R02114, EC 2.3.1.43). Catalysed by lecithin-cholesterol acyltransferase: LCAT (102355092).
- 1-Acyl-sn-glycero-3-phosphocholine => sn-Glycero-3-phosphocholine. 1-Acyl-sn-glycero-3-phosphocholine + H2O <=> sn-Glycero-3-phosphocholine + Fatty acid (R02746, EC 3.1.1.5). Catalysed by lysophospholipase I: LYPLA1 (102364020); lysophospholipase III: PLA2G15 (102358848); phospholipase B1, membrane-associated: PLB1, 106702515; lysophospholipid hydrolase: PNPLA7B (102361603), 102366547, PNPLA6 (102366806).
- sn-Glycero-3-phosphocholine => sn-Glycerol 3-phosphate + Choline. sn-Glycero-3-phosphocholine + H2O <=> Choline + sn-Glycerol 3-phosphate (R01030, EC 3.1.4.2). Catalysed by glycerophosphocholine phosphodiesterase GPCPD1: GPCPD1 (102367204); glycerophosphocholine phosphodiesterase: GDPD5B (102362732).
- sn-Glycerol 3-phosphate <=> Glycerone phosphate. sn-Glycerol 3-phosphate + NAD+ <=> Glycerone phosphate + NADH + H+ (R00842, EC 1.1.1.8). Catalysed by glycerol-3-phosphate dehydrogenase (NAD+): GPD1B (102345318), GPD1L (102349298), 102356776.
- Glycerone phosphate => Acylglycerone phosphate. Acyl-CoA + Glycerone phosphate <=> CoA + Acylglycerone phosphate (R01013, EC 2.3.1.42). Catalysed by glyceronephosphate O-acyltransferase: GNPAT (102366515).
- 1-Acyl-sn-glycerol 3-phosphate => Phosphatidate. Phosphatidate + CoA <=> 1-Acyl-sn-glycerol 3-phosphate + Acyl-CoA (R02241, EC 2.3.1.51). Catalysed by lysophosphatidate acyltransferase: AGPAT2 (102345535), AGPAT1 (102367142); lysocardiolipin and lysophospholipid acyltransferase: LCLAT1 (102363270); lysophospholipid acyltransferase 1/2: MBOAT1 (102347223), MBOAT2 (102364732); lysophosphatidic acid acyltransferase / lysophosphatidylinositol acyltransferase: AGPAT3 (102365905), AGPAT4 (102366840); lysophosphatidiate acyltransferase: AGPAT5 (102358621).
- sn-Glycerol 3-phosphate <=> Glycerone phosphate. sn-Glycerol 3-phosphate + FAD <=> Glycerone phosphate + FADH2 (R00848, EC 1.1.5.3). Catalysed by glycerol-3-phosphate dehydrogenase: GPD2 (102361446).
- sn-Glycerol 3-phosphate => 1-Acyl-sn-glycerol 3-phosphate. sn-Glycerol 3-phosphate + Acyl-CoA <=> 1-Acyl-sn-glycerol 3-phosphate + CoA (R00851, EC 2.3.1.15). Catalysed by glycerol-3-phosphate O-acyltransferase 1/2: GPAM (102351156), GPAT2 (106705653); glycerol-3-phosphate O-acyltransferase 3/4: GPAT3 (102345852), GPAT4 (102365852).
- CDP-glycerol => sn-Glycerol 3-phosphate. CDP-glycerol + H2O <=> CMP + sn-Glycerol 3-phosphate (R00855, EC 3.6.1.16). Catalysed by manganese-dependent ADP-ribose/CDP-alcohol diphosphatase: ADPRM (102354487).
- Phosphatidylcholine => Phosphatidylserine. Phosphatidylcholine + L-Serine <=> Phosphatidylserine + Choline (R07377). Catalysed by phosphatidylserine synthase 1: PTDSS1B (102367168).
- Phosphatidylserine => 2-Acyl-sn-glycero-3-phosphoserine. Phosphatidylserine + H2O <=> 2-Acyl-sn-glycero-3-phosphoserine + Fatty acid (R04034, EC 3.1.1.111). Catalysed by phosphatidylserine sn-1 acylhydrolase: PLA1A (102347723).
- 2-Acyl-sn-glycero-3-phosphocholine => sn-Glycero-3-phosphocholine. 2-Acyl-sn-glycero-3-phosphocholine + H2O <=> sn-Glycero-3-phosphocholine + Fatty acid (R02747, EC 3.1.1.5). Catalysed by lysophospholipase II: LYPLA2 (102367375); phospholipase B1, membrane-associated: PLB1, 106702515; lysophospholipid hydrolase: PNPLA7B, 102366547, PNPLA6.
- Phosphatidylethanolamine => Phosphatidate. Phosphatidylethanolamine + H2O <=> Ethanolamine + Phosphatidate (R02051, EC 3.1.4.4). Catalysed by phospholipase D1/2: PLD2, PLD1; phospholipase D3/4: PLD4, PLD3, 102361756.
- Phosphatidylethanolamine => Ethanolamine phosphate + 1,2-Diacyl-sn-glycerol. Phosphatidylethanolamine + H2O <=> 1,2-Diacyl-sn-glycerol + Ethanolamine phosphate (R02052, EC 3.1.4.62). Catalysed by ceramide phosphoethanolamine synthase / phosphatidylethanolamine phospholipase C: SAMD8A (102353267).
- Ethanolamine phosphate => Acetaldehyde. Ethanolamine phosphate + H2O <=> Acetaldehyde + Ammonia + Orthophosphate (R00748, EC 4.2.3.2). Catalysed by ethanolamine-phosphate phospho-lyase: ETNPPL (102358069).
- Ethanolamine phosphate => N-Methylethanolamine phosphate. S-Adenosyl-L-methionine + Ethanolamine phosphate <=> S-Adenosyl-L-homocysteine + N-Methylethanolamine phosphate (R02037, EC 2.1.1.103). Catalysed by phosphoethanolamine N-methyltransferase: PMT (102349382).
- N-Methylethanolamine phosphate => Phosphodimethylethanolamine. S-Adenosyl-L-methionine + N-Methylethanolamine phosphate <=> S-Adenosyl-L-homocysteine + Phosphodimethylethanolamine (R06868, EC 2.1.1.103). Catalysed by phosphoethanolamine N-methyltransferase: PMT.
- Phosphodimethylethanolamine => Choline phosphate. S-Adenosyl-L-methionine + Phosphodimethylethanolamine <=> S-Adenosyl-L-homocysteine + Choline phosphate (R06869, EC 2.1.1.103). Catalysed by phosphoethanolamine N-methyltransferase: PMT.
- Ethanolamine phosphate => Ethanolamine. Ethanolamine phosphate + H2O <=> Ethanolamine + Orthophosphate (R06870, EC 3.1.3.75). Catalysed by phosphoethanolamine/phosphocholine phosphatase: PHOSPHO1.
- Phosphatidylethanolamine => 1-Acyl-sn-glycero-3-phosphoethanolamine. Phosphatidylethanolamine + H2O <=> 1-Acyl-sn-glycero-3-phosphoethanolamine + Fatty acid (R02053, EC 3.1.1.4). Catalysed by secretory phospholipase A2: PLA2G1B, PROCA1, PLA2G12A, PLA2G3, PLA2G10, PLA2G12B, 106703488, 106705077; phospholipase B1, membrane-associated: PLB1, 106702515; cytosolic phospholipase A2: 102351206, PLA2G4A, PLA2G4F, 102360293.
- 1-Acyl-sn-glycero-3-phosphoethanolamine => sn-Glycero-3-phosphoethanolamine. 1-Acyl-sn-glycero-3-phosphoethanolamine + H2O <=> Fatty acid + sn-Glycero-3-phosphoethanolamine (R03416, EC 3.1.1.5). Catalysed by lysophospholipase I: LYPLA1; phospholipase B1, membrane-associated: PLB1, 106702515; lysophospholipid hydrolase: PNPLA7B, 102366547, PNPLA6.
- sn-Glycero-3-phosphoethanolamine => Ethanolamine + sn-Glycerol 3-phosphate. sn-Glycero-3-phosphoethanolamine + H2O <=> Ethanolamine + sn-Glycerol 3-phosphate (R01470, EC 3.1.4.2). Catalysed by glycerophosphocholine phosphodiesterase GPCPD1: GPCPD1; glycerophosphocholine phosphodiesterase: GDPD5B.
- 1-Acyl-sn-glycero-3-phosphoethanolamine => Phosphatidylethanolamine. Phosphatidylethanolamine + CoA <=> 1-Acyl-sn-glycero-3-phosphoethanolamine + Acyl-CoA (R04480, EC 2.3.1.23). Catalysed by lysophospholipid acyltransferase: LPCAT4; lysophospholipid acyltransferase 5: LPCAT3; lysophospholipid acyltransferase 1/2: MBOAT1, MBOAT2.
- 2-Acyl-sn-glycero-3-phosphoethanolamine => sn-Glycero-3-phosphoethanolamine. 2-Acyl-sn-glycero-3-phosphoethanolamine + H2O <=> Fatty acid + sn-Glycero-3-phosphoethanolamine (R03417, EC 3.1.1.5). Catalysed by lysophospholipase II: LYPLA2; phospholipase B1, membrane-associated: PLB1, 106702515; lysophospholipid hydrolase: PNPLA7B, 102366547, PNPLA6.
- Phosphatidylethanolamine => Phosphatidylserine. Phosphatidylethanolamine + L-Serine <=> Phosphatidylserine + Ethanolamine (R07376, EC 2.7.8.29). Catalysed by phosphatidylserine synthase 2: PTDSS2 (102358962).
- CDP-diacylglycerol => Phosphatidylglycerophosphate. CDP-diacylglycerol + sn-Glycerol 3-phosphate <=> CMP + Phosphatidylglycerophosphate (R01801, EC 2.7.8.5). Catalysed by CDP-diacylglycerol---glycerol-3-phosphate 3-phosphatidyltransferase: PGS1 (102346170).
- CDP-diacylglycerol + Phosphatidylglycerol => Cardiolipin. Phosphatidylglycerol + CDP-diacylglycerol <=> Cardiolipin + CMP (R02030, EC 2.7.8.41). Catalysed by cardiolipin synthase (CMP-forming): CRLS1 (102365030).
- Monolysocardiolipin => Cardiolipin. Acyl-CoA + Monolysocardiolipin <=> CoA + Cardiolipin (R09037, EC 2.3.1.-). Catalysed by monolysocardiolipin acyltransferase: TAFAZZIN (102359864); lysocardiolipin and lysophospholipid acyltransferase: LCLAT1.
- CDP-diacylglycerol => 1-Phosphatidyl-D-myo-inositol. CDP-diacylglycerol + myo-Inositol <=> CMP + 1-Phosphatidyl-D-myo-inositol (R01802, EC 2.7.8.11). Catalysed by CDP-diacylglycerol--inositol 3-phosphatidyltransferase: CDIPT (102356375).
- 1-Acylglycerophosphoinositol => 1-Phosphatidyl-D-myo-inositol. Acyl-CoA + 1-Acylglycerophosphoinositol <=> CoA + 1-Phosphatidyl-D-myo-inositol (R09034, EC 2.3.1.-). Catalysed by lysocardiolipin and lysophospholipid acyltransferase: LCLAT1; lysophospholipid acyltransferase 7: MBOAT7 (102360410); lysophosphatidic acid acyltransferase / lysophosphatidylinositol acyltransferase: AGPAT3, AGPAT4.
- 1-Acyl-sn-glycero-3-phosphoserine => Phosphatidylserine. Acyl-CoA + 1-Acyl-sn-glycero-3-phosphoserine <=> CoA + Phosphatidylserine (R09035, EC 2.3.1.-). Catalysed by lysophospholipid acyltransferase: LPCAT4; lysophospholipid acyltransferase 5: LPCAT3; lysophospholipid acyltransferase 1/2: MBOAT1, MBOAT2.
- 1-Acyl-sn-glycero-3-phosphoglycerol => Phosphatidylglycerol. Acyl-CoA + 1-Acyl-sn-glycero-3-phosphoglycerol <=> CoA + Phosphatidylglycerol (R09036, EC 2.3.1.-). Catalysed by lysophosphatidylcholine acyltransferase / lyso-PAF acetyltransferase: LPCAT2, LPCAT1; lysophospholipid acyltransferase: LPCAT4; lysocardiolipin and lysophospholipid acyltransferase: LCLAT1; lysophosphatidylglycerol acyltransferase 1: LPGAT1 (102367597).

[Modules complete in this genome]
- Phosphatidylcholine (PC) biosynthesis, choline => PC (M00090)
- Phosphatidylcholine (PC) biosynthesis, PE => PC (M00091)
- Phosphatidylethanolamine (PE) biosynthesis, ethanolamine => PE (M00092)
